Organism: Aquimarina aggregata. Proteins placed by automatic annotation (unreviewed entries).

Sub-pathway: L-leucine from 3-methyl-2-oxobutanoate
Step 2 of 4: 3-isopropylmalate dehydratase (EC 4.2.1.33). Genes: leuC (AWE51_21070, A0A163BL18), leuD (AWE51_21075, A0A163BL44)
  (2R,3S)-3-isopropylmalate = (2S)-2-isopropylmalate [RHEA:32287]
Step 3 of 4: 3-isopropylmalate dehydrogenase (EC 1.1.1.85). Genes: leuB (AWE51_21080, A0A162CSG7)
  (2R,3S)-3-isopropylmalate + NAD(+) = 4-methyl-2-oxopentanoate + CO2 + NADH [RHEA:32271]
Step 4 of 4: branched-chain-amino-acid transaminase (EC 2.6.1.42). Genes: AWE51_15625 (A0A162CY65)
  L-leucine + 2-oxoglutarate = 4-methyl-2-oxopentanoate + L-glutamate [RHEA:18321]
  L-valine + 2-oxoglutarate = 3-methyl-2-oxobutanoate + L-glutamate [RHEA:24813]
  L-isoleucine + 2-oxoglutarate = (S)-3-methyl-2-oxopentanoate + L-glutamate [RHEA:24801]
Step 4 of 4: branched-chain-amino-acid transaminase (EC 2.6.1.42). Genes: AWE51_05445 (A0A163AAP8)
  L-isoleucine + 2-oxoglutarate = (S)-3-methyl-2-oxopentanoate + L-glutamate [RHEA:24801]
  L-leucine + 2-oxoglutarate = 4-methyl-2-oxopentanoate + L-glutamate [RHEA:18321]
  L-valine + 2-oxoglutarate = 3-methyl-2-oxobutanoate + L-glutamate [RHEA:24813]

Pathway: L-leucine biosynthesis (amino-acid biosynthesis) in Aquimarina aggregata.
